Xylan Metabolism in Sphingomonas pituitosa NBRC 102491
Subsystem of EMBL GEMs Sphingomonas pituitosa NBRC 102491, a genome-scale metabolic model of Sphingomonas pituitosa NBRC 102491. It holds 6 reactions and 3 genes.
The model file names no subsystems; reactions are grouped by the subsystem or pathway that their identifiers have in BiGG, VMH, KEGG or MetaCyc, so a group may be only a fragment of its pathway.

1. Alpha-glucuronidase, de-branching xylan
   H2O + Xylan (4 backbone units, 1 glcur side chain) ⇌ D-Glucuronate + Xylotetraose  (cytosol)
   Genes: WP_066723369.1

2. Exo-xylosidase
   3 H2O + Xylotetraose ⇌ 4 D-Xylose  (cytosol)
   Genes: WP_066723376.1

3. Exo-xylosidase
   2 H2O + Xylotriose ⇌ 3 D-Xylose  (cytosol)
   Genes: WP_066723376.1

4. Exo-xylosidase
   H2O + Xylobiose ⇌ 2 D-Xylose  (cytosol)
   Genes: WP_066723376.1

5. Xylanase (endo-acting) (extracellular)
   H2O + Xylan (12 backbone units, 3 glcur side chain) → Xylan (4 backbone units, 1 glcur side chain) + Xylan (8 backbone units, 2 glcur side chain)  (extracellular space)
   Genes: WP_066723367.1

6. Xylanase (endo-acting) (extracellular)
   H2O + Xylan (8 backbone units, 2 glcur side chain) → 2 Xylan (4 backbone units, 1 glcur side chain)  (extracellular space)
   Genes: WP_066723367.1

Genes: WP_066723369.1, WP_066723367.1, WP_066723376.1